A KEGG organism pathway
Organism: Humidisolicoccus flavus (Prokaryotes > Bacteria > Actinomycetota > Humidisolicoccus)
Derived from the reference map by orthology, which does not show that the pathway is active here.

## Reaction sequence 1
(1) Pantothenate => D-4'-Phosphopantothenate. ATP + Pantothenate <=> ADP + D-4'-Phosphopantothenate (R03018, EC 2.7.1.33). Catalysed by type I pantothenate kinase: coaA (U2H20_06950).
(2) D-4'-Phosphopantothenate => (R)-4'-Phosphopantothenoyl-L-cysteine. CTP + D-4'-Phosphopantothenate + L-Cysteine <=> CMP + Diphosphate + (R)-4'-Phosphopantothenoyl-L-cysteine (R04231, EC 6.3.2.5). Catalysed by phosphopantothenoylcysteine decarboxylase / phosphopantothenate---cysteine ligase: coaBC (U2H20_02535).
(3) (R)-4'-Phosphopantothenoyl-L-cysteine => Pantetheine 4'-phosphate. (R)-4'-Phosphopantothenoyl-L-cysteine <=> Pantetheine 4'-phosphate + CO2 (R03269, EC 4.1.1.36). Catalysed by phosphopantothenoylcysteine decarboxylase / phosphopantothenate---cysteine ligase: coaBC.
(4) Pantetheine 4'-phosphate <=> Dephospho-CoA. ATP + Pantetheine 4'-phosphate <=> Diphosphate + Dephospho-CoA (R03035, EC 2.7.7.3). Catalysed by pantetheine-phosphate adenylyltransferase: coaD (U2H20_05430).
(5) Dephospho-CoA => CoA. ATP + Dephospho-CoA <=> ADP + CoA (R00130, EC 2.7.1.24). Catalysed by dephospho-CoA kinase: coaE (U2H20_02675).

## Reaction sequence 2 (genes listed for only part of it)
(1) L-Valine <=> 3-Methyl-2-oxobutanoic acid. L-Valine + 2-Oxoglutarate <=> 3-Methyl-2-oxobutanoic acid + L-Glutamate (R01214, EC 2.6.1.42). Catalysed by branched-chain amino acid aminotransferase: U2H20_11820.
(2) 3-Methyl-2-oxobutanoic acid => 2-Dehydropantoate. 5,10-Methylenetetrahydrofolate + 3-Methyl-2-oxobutanoic acid + H2O <=> Tetrahydrofolate + 2-Dehydropantoate (R01226, EC 2.1.2.11). Catalysed by 3-methyl-2-oxobutanoate hydroxymethyltransferase: panB (U2H20_02085).
(3) 2-Dehydropantoate <=> (R)-Pantoate. (R)-Pantoate + NADP+ <=> 2-Dehydropantoate + NADPH + H+ (R02472, EC 1.1.1.169). Catalysed by 2-dehydropantoate 2-reductase: U2H20_04940.
(4) New starting compound: L-Aspartate => beta-Alanine. Reaction R00489. No gene is listed for this step.
(5) (R)-Pantoate + beta-Alanine => Pantothenate. ATP + (R)-Pantoate + beta-Alanine <=> AMP + Diphosphate + Pantothenate (R02473, EC 6.3.2.1). Catalysed by pantoate--beta-alanine ligase: panC (U2H20_09525).

## Further reactions
  3-Aminopropanal => beta-Alanine. 3-Aminopropanal + NAD+ + H2O <=> beta-Alanine + NADH + H+ (R00904, EC 1.2.1.3). Catalysed by aldehyde dehydrogenase (NAD+): U2H20_00890.
  CoA + Apo-[acyl-carrier protein] => Acyl-carrier protein + Adenosine 3',5'-bisphosphate. CoA + Apo-[acyl-carrier protein] <=> Adenosine 3',5'-bisphosphate + Acyl-carrier protein (R01625, EC 2.7.8.7, 2.7.8.-). Catalysed by holo-[acyl-carrier protein] synthase: U2H20_06940; 4'-phosphopantetheinyl transferase: U2H20_03745.
  Pyruvate => (S)-2-Acetolactate. (S)-2-Acetolactate + CO2 <=> 2 Pyruvate (R00226, EC 2.2.1.6). Catalysed by acetolactate synthase I/II/III large subunit: U2H20_11775; acetolactate synthase I/III small subunit: ilvN (U2H20_11780).
  (S)-2-Acetolactate => (R)-2,3-Dihydroxy-3-methylbutanoate. (R)-2,3-Dihydroxy-3-methylbutanoate + NADP+ <=> (S)-2-Acetolactate + NADPH + H+ (R04439, EC 1.1.1.86). Catalysed by ketol-acid reductoisomerase: ilvC (U2H20_11785).
  (R)-2,3-Dihydroxy-3-methylbutanoate => 3-Methyl-2-oxobutanoic acid. (R)-2,3-Dihydroxy-3-methylbutanoate <=> 3-Methyl-2-oxobutanoic acid + H2O (R04441, EC 4.2.1.9). Catalysed by dihydroxy-acid dehydratase: ilvD (U2H20_11770).
  5,6-Dihydrouracil => 3-Ureidopropionate. 5,6-Dihydrouracil + H2O <=> 3-Ureidopropionate (R02269, EC 3.5.2.2). Catalysed by dihydropyrimidinase: hydA (U2H20_05375).
  3-Ureidopropionate => beta-Alanine. 3-Ureidopropionate + H2O <=> beta-Alanine + CO2 + Ammonia (R00905, EC 3.5.1.6). Catalysed by beta-ureidopropionase: U2H20_05380.
  Pantetheine => Pantetheine 4'-phosphate. ATP + Pantetheine <=> ADP + Pantetheine 4'-phosphate (R02971, EC 2.7.1.33). Catalysed by type I pantothenate kinase: coaA.
  N-((R)-Pantothenoyl)-L-cysteine => (R)-4'-Phosphopantothenoyl-L-cysteine. ATP + N-((R)-Pantothenoyl)-L-cysteine <=> ADP + (R)-4'-Phosphopantothenoyl-L-cysteine (R04391, EC 2.7.1.33). Catalysed by type I pantothenate kinase: coaA.

## Other genes on the map
  U2H20_11455

Name of this pathway: Pantothenate and CoA biosynthesis - Humidisolicoccus flavus
KEGG pathway hfa00770
Class: Metabolism > Metabolism of cofactors and vitamins

## Modules complete in this genome
  Valine/isoleucine biosynthesis, pyruvate => valine / 2-oxobutanoate => isoleucine (M00019)
  Coenzyme A biosynthesis, pantothenate => CoA (M00120)
